Methionine Metabolism in Bradyrhizobium valentinum LmjM3
Subsystem of EMBL GEMs Bradyrhizobium valentinum LmjM3, a genome-scale metabolic model of Bradyrhizobium valentinum LmjM3. It holds 17 reactions and 20 genes.
The model file names no subsystems; reactions are grouped by the subsystem or pathway that their identifiers have in BiGG, VMH, KEGG or MetaCyc, so a group may be only a fragment of its pathway.

1. Homoserine O trans acetylase, EC 2.3.1.31
   Acetyl-CoA + L-Homoserine <=> Coenzyme A + O Acetyl L homoserine  (cytosol)
   Genes: WP_057851677.1 or WP_057852996.1 or (WP_057855161.1 and WP_082646443.1)

2. O acetylhomoserine  thiol  lyase, EC 2.5.1.49
   Hydrogen sulfide + O Acetyl L homoserine => Acetate + H+ + L-Homocysteine  (cytosol)
   Genes: WP_057849433.1 or WP_057851677.1

3. Adenosylhomocysteinase, EC 3.3.1.1
   S-Adenosyl-L-homocysteine + H2O <=> Adenosine + L-Homocysteine  (cytosol)
   Genes: WP_057854158.1

4. Homocysteine S-methyltransferase, EC 2.1.1.10
   S-Adenosyl-L-methionine + L-Homocysteine => S-Adenosyl-L-homocysteine + H+ + L-Methionine  (cytosol)
   Genes: WP_057854582.1

5. Cytosine 5 methyltransferase, EC 2.1.1.37
   S-Adenosyl-L-methionine + Cytosine <=> S-Adenosyl-L-homocysteine + H+ + 5-Methylcytosine  (cytosol)

6. Methionine adenosyltransferase, EC 2.5.1.6
   ATP + H2O + L-Methionine => S-Adenosyl-L-methionine + Phosphate + Diphosphate  (cytosol)
   Genes: WP_057854159.1

7. Methionine g lyase, EC 4.4.1.11
   H2O + L-Methionine => 2-Oxobutanoate + Ammonium + Methanethiol  (cytosol)
   Genes: WP_057852198.1

8. Methionine oxidation (spontaneous)
   Hydrogen peroxide + L-Methionine => H2O + L-Methionine Sulfoxide  (cytosol)
   Genes: none (spontaneous)

9. L-methionine-S-oxide reductase, EC 1.8.4.14
   L-Methionine Sulfoxide + Reduced thioredoxin => H2O + L-Methionine + Oxidized thioredoxin  (cytosol)
   Genes: WP_057852144.1 or WP_057853832.1 or (WP_016847387.1 and WP_057849712.1) or (WP_057849712.1 and WP_057853735.1)

10. Methionine oxidation 2 (spontaneous)
   Hydrogen peroxide + L-Methionine => H2O + L-methionine-R-sulfoxide  (cytosol)
   Genes: none (spontaneous)

11. L-methionine-R-sulfoxide reductase, EC 1.8.4.14
   L-methionine-R-sulfoxide + Reduced thioredoxin => H2O + L-Methionine + Oxidized thioredoxin  (cytosol)
   Genes: WP_057853832.1 or WP_057853833.1 or (WP_016847387.1 and WP_057850979.1) or (WP_016847387.1 and WP_057853833.1) or (WP_057853735.1 and WP_057853833.1)

12. Methionine synthase, EC 2.1.1.13
   5-Methyltetrahydrofolate + L-Homocysteine => H+ + L-Methionine + 5,6,7,8-Tetrahydrofolate  (cytosol)
   Genes: WP_057848719.1 or WP_057851868.1 or WP_057854244.1 or WP_057854582.1

13. METS, EC 2.1.1.13
   5-Methyltetrahydrofolate + L-Homocysteine => L-Methionine + 5,6,7,8-Tetrahydrofolate  (cytosol)
   Genes: WP_057848719.1 or WP_057851868.1

14. Homoserine O-succinyltransferase, EC 2.3.1.46
   L-Homoserine + Succinyl-CoA => Coenzyme A + O-Succinyl-L-homoserine  (cytosol)

15. O-succinylhomoserine lyase (L-cysteine), EC 2.5.1.48
   L-Cysteine + O-Succinyl-L-homoserine => L-Cystathionine + H+ + Succinate  (cytosol)
   Genes: WP_057849433.1

16. Cystathionine b-lyase, EC 4.4.1.8
   L-Cystathionine + H2O => L-Homocysteine + Ammonium + Pyruvate  (cytosol)
   Genes: WP_057849433.1 or WP_057850797.1

17. O-succinylhomoserine lyase (H2S), EC 2.5.1.48
   Hydrogen sulfide + O-Succinyl-L-homoserine => H+ + L-Homocysteine + Succinate  (cytosol)
   Genes: WP_057851677.1

Genes: WP_057854158.1, WP_057849433.1, WP_057851677.1, WP_057850797.1, WP_057854582.1, WP_057852996.1, WP_057855161.1, WP_082646443.1, WP_057854159.1, WP_057852198.1, WP_057848719.1, WP_057851868.1, WP_057854244.1, WP_057852144.1, WP_057853832.1, WP_016847387.1, WP_057849712.1, WP_057853735.1, WP_057853833.1, WP_057850979.1